CDP-diacylglycerol biosynthesis in Epilithonimonas xixisoli

Class: Phospholipid metabolism. Proteins placed by automatic annotation (unreviewed entries).

Sub-pathway: CDP-diacylglycerol from sn-glycerol 3-phosphate
Step 3 of 3: phosphatidate cytidylyltransferase (EC 2.7.7.41). Genes: B0I22_2293 (A0A4R8I6W5)
  a 1,2-diacyl-sn-glycero-3-phosphate + CTP + H(+) = a CDP-1,2-diacyl-sn-glycerol + diphosphate [RHEA:16229]
